Blattabacterium punctulatus CPUml

Carbohydrate-active enzymes of this genome, by CAZy family (locus or protein name [GenBank protein]).
Taxonomy ID: 164514
Lineage: cellular organisms; Bacteria; Pseudomonadati; FCB group; Bacteroidota/Chlorobiota group; Bacteroidota; Flavobacteriia; Flavobacteriales; Blattabacteriaceae; Blattabacterium
Glycoside Hydrolases (GH) in 1 proteins; GlycosylTransferases (GT) in 5 proteins; Carbohydrate Esterases (CE) in 1 proteins

GH23 (1): DM780_02850 [AWU39516.1]
GT5 (1): DM780_01375 (fragment) [AWU39284.1]
GT28 (1): DM780_01850 (MurG) [AWU39353.1]
GT51 (1): DM780_01355 [AWU39280.1]
GT119 (2): DM780_00025 [AWU39058.1]; DM780_01855 [AWU39354.1]
CE11 (1): DM780_00190 (FabZ) [AWU39085.1]